Pathway: IgSF CAM signaling - Eumetopias jubatus (Steller sea lion)
KEGG pathway eju04517
Organism: Eumetopias jubatus (Steller sea lion) (Eukaryotes > Animals > Mammals > Carnivora)
Derived from the reference map by orthology, which does not show that the pathway is active here.

[Interactions and regulation (reference wiring, genes placed by orthology)]
* NRCAM binds NRCAM.
* NRCAM activates the complex of NRP2 + PLXNA1 group (PLXNA1, PLXNA4, PLXNA2, 114203183 [PLXNA], 114203193 [PLXNA]), ANK2/ANK3, EZR and KCNQ2/KCNQ3.
* ANK2/ANK3 binds SPTBN5 group (SPTBN5, SPTBN4, SPTBN1, SPTAN1, SPTBN2).
* EZR binds ACTB/ACTG1.
* F11R binds F11R.
* F11R activates AFDN, RAPGEF6/RAPGEF2, the complex of PARD3 + PARD6G/PARD6A/PARD6B + PRKCI and TJP1/TJP2.
* RAPGEF6/RAPGEF2 activates RAP1A/RAP1B.
* AFDN activates RAP1A/RAP1B.
* NFASC binds NRCAM.
* CNTN1/CNTN2 binds NRCAM.
* GLDN binds NRCAM.
* NTN1 binds DCC.
* DCC activates PTK2, NCK1, PAK1 and PLCG1/PLCG2.
* PTK2 activates FYN/SRC/114203512 [SRC].
* FYN/SRC/114203512 [SRC] activates RHOA.
* PLCG1/PLCG2 activates D-myo-Inositol 1,4,5-trisphosphate.
* PAK1 activates CDC42/114224473 [CDC42] and RAC1/114203962 [RAC1]/114210095 [RAC1].
* NCK1 activates CDC42/114224473 [CDC42] and RAC1/114203962 [RAC1]/114210095 [RAC1].
* NTN1 binds the complex of UNC5D group (UNC5D, UNC5A, UNC5B, UNC5C) + DCC.
* The complex of UNC5D group + DCC activates PTPN11/114213370 [PTPN11].
* SRC/114203512 [SRC] activates the complex of UNC5D group + DCC by phosphorylation.
* PTK2 activates the complex of UNC5D group + DCC by phosphorylation.
* ITGA5/ITGB3 binds F11R.
* ITGAL/ITGB2 binds F11R.
* JAM2/JAM3 binds JAM2.
* JAM2 activates the complex of PARD3 + PARD6G/PARD6A/PARD6B + PRKCI and TJP1/TJP2.
* ITGA4/ITGB1 binds JAM2.
* JAM2/JAM3 binds JAM3.
* JAM3 activates the complex of PARD3 + PARD6G/PARD6A/PARD6B + PRKCI and TJP1/TJP2.
* CXADR binds JAM3.
* ITGAM/ITGB2 binds JAM3.
* L1CAM binds L1CAM.
* L1CAM activates KDR, FGFR1, the complex of NRP1 + PLXNA1 group, ANK2/ANK3, EZR and MAP2.
* MAP2 binds TUBA4A group (TUBA4A, TUBAL3, TUBA8, TUBA1A, TUBA1C, TUBB1, TUBB6, TUBB, TUBB3, TUBB4B, TUBB2A, TUBB2B, TUBB4A, 114201953 [TUBA], 114201963 [TUBA], 114204266 [TUBA], 114208888 [TUBA], 114216837 [TUBA], 114217773 [TUBA], 114218399 [TUBA], 114222003 [TUBA], 114225742 [TUBA], 114209729 [TUBB], 114223906 [TUBB]).
* CNTN1/CNTN2 binds L1CAM.
* GLDN binds NFASC.
* NFASC activates ANK2/ANK3, EZR and SCN8A.
* SLIT1/SLIT2 binds ROBO1/ROBO2.
* ROBO1/ROBO2 activates SRGAP3/SRGAP1/SRGAP2 and ABL1.
* ROBO1/ROBO2 inhibits AKT2 group (AKT2, AKT1, AKT3, 114203265 [AKT]).
* ABL1 inhibits CTNNB1 by phosphorylation.
* CTNNB1 binds CDH2.
* SRGAP3/SRGAP1/SRGAP2 inhibits CDC42/114224473 [CDC42] and RHOA.
* AKT2 group inhibits GSK3B by phosphorylation.
* GSK3B inhibits CTNNB1 by phosphorylation.
* ROBO3 activates ROBO1/ROBO2.
* ITGB2/114214336 [ITGAX] binds JAM3.
* ITGA5/ITGB3 binds JAM3.
* IGSF5 binds IGSF5.
* IGSF5 activates MAGI1.
* JAML/JAM3 binds CXADR.
* CXADR activates TJP1, MPDZ, MAGI1 and RAPGEF6.
* MAGI1 activates RAP1A/RAP1B.
* RAPGEF6 activates RAP1A/RAP1B.
* CXADR binds CXADR.
* NRCAM binds NFASC.
* The complex of CNTNAP1 + CNTN1 binds NFASC.
* SLIT2 binds ROBO2.
* ROBO2 inhibits NCK1.
* ROBO2 activates SRGAP3/SRGAP1/SRGAP2.
* SRGAP3/SRGAP1/SRGAP2 inhibits the complex of MYH14 group (MYH14, MYH9, MYH11, MYH10, 114203013 [MYH9s]) + MYL12B group (MYL12B, MYL9, MYL6B, MYL6, 114200322 [MYL12]).
* NCK1 activates the complex of WASL + PAK4 group (PAK4, PAK6, PAK1, PAK2, PAK3, PAK5).
* The complex of WASL + PAK4 group activates ACTB/ACTG1.
* NPHS1 activates NCK1.
* ESAM binds ESAM.
* ESAM activates MAGI1.
* CLMP binds CLMP.
* CLMP activates TJP1.
* JAML binds JAML.
* CXADR binds JAML.
* CNTN1 binds CNTN1.
* CNTN1 activates EPB41L1/EPB41L3/EPB41L2 and FYN.
* EPB41L1/EPB41L3/EPB41L2 binds SPTAN1/SPTBN2.
* NFASC binds CNTN1.
* L1CAM binds CNTN1.
* NRCAM binds CNTN1.
* PTPRZ1 binds CNTN1.
* CNTN2 binds CNTN2.
* CNTN2 activates EPB41L1/EPB41L3/EPB41L2, KCNA1 group (KCNA1, KCNA2, KCNA4, KCNA6) and LYN.
* CNTNAP1 activates CNTN1.
* SLIT2 binds the complex of ROBO1 + ROBO4.
* The complex of ROBO1 + ROBO4 activates UNC5D group, CDC42/114224473 [CDC42], PXN and GIT1.
* UNC5D group inhibits KDR.
* GIT1 inhibits ARF6.
* ARF6 activates RAC1/114203962 [RAC1]/114210095 [RAC1].
* PXN inhibits ARF6.
* CDC42/114224473 [CDC42] activates BAIAP2.
* BAIAP2 indirectly activates ACTB/ACTG1.
* ITGA4/ITGB1 binds JAML.
* PTPRD/PTPRF/PTPRS binds PTPRD/PTPRF/PTPRS.
* PTPRD/PTPRF/PTPRS activates PPFIA3 group (PPFIA3, PPFIA2, PPFIA1, PPFIA4), the complex of CASKIN1/CASKIN2 + CASK and TRIO.
* PPFIA3 group activates ERC1, RIMS1, GIT1 and GRIP2/GRIP1.
* TRIO activates RHOA and RAC1/114203962 [RAC1]/114210095 [RAC1].
* LRFN5 binds PTPRD/PTPRF/PTPRS.
* LRRC4B binds PTPRD/PTPRF/PTPRS.
* LRRC4C binds PTPRF.
* NCAM1/NCAM2 binds CNTN2.
* L1CAM binds CNTN2.
* NRCAM binds CNTN2.
* APP binds CNTN2.
* PTPRZ1 binds CNTN2.
* CNTNAP2 activates CNTN2.
* NPHS1 binds NPHS1 and KIRREL1/KIRREL3/KIRREL2.
* KIRREL1/KIRREL3/KIRREL2 activates CD2AP, TJP1, NCK1/NCK2, the complex of PARD3 + PARD6G/PARD6A/PARD6B + PRKCI and CASK.
* NCK1/NCK2 indirectly activates WASL.
* WASL indirectly activates ARPC5L group (ARPC5L, ARPC5, ARPC4, ARPC3, ARPC1B, ARPC1A, ACTR3B, ACTR3, ACTR2, ARPC2).
* ARPC5L group activates ACTB/ACTG1.
* TJP1 indirectly activates MAGI1/MAGI2.
* MAGI1/MAGI2 activates ACTB/ACTG1.
* CD2AP indirectly activates NPHS2.
* NPHS2 activates TRPC6 and ACTB/ACTG1.
* NPHS1 activates CD2AP, TJP1, NCK1/NCK2 and the complex of PARD3 + PARD6G/PARD6A/PARD6B + PRKCI.
* KIRREL1/KIRREL3/KIRREL2 binds NPHS1 and KIRREL1/KIRREL3/KIRREL2.
* NTRK3 binds PTPRS.
* PTPRS activates CTNNB1 by dephosphorylation.
* CTNNB1 binds CDH1.
* SLITRK1 group (SLITRK1, SLITRK4, SLITRK5, SLITRK6, SLITRK2) binds PTPRS.
* IL1RAPL1/IL1RAPL2 binds PTPRD.
* PTPRD activates MTSS2/MTSS1.
* IL1RAP binds PTPRD.
* NLGN3 group (NLGN3, NLGN1, NLGN4X, NLGN2) binds PTPRD.
* MPZ binds MPZ.
* MPZ activates 114215856 [PMP2], PMP22 and MBP.
* FGA/FGB/FGG binds ICAM1.
* ICAM1 indirectly activates PRKCA group (PRKCA, PRKCB, PRKCG, 114202995 [PRKCB], 114202996 [PRKCB]) via Calcium cation.
* ICAM1 indirectly activates RHOA group (RHOA, RAC1, 114203962 [RAC1], 114210095 [RAC1]).
* ICAM1 activates MSN/RDX/EZR and ACTN4/ACTN1.
* RHOA group indirectly activates PTK2, BCAR1, PXN and MYLK3 group (MYLK3, MYLK, MYLK2, MYLK4).
* RHOA group activates MSN/RDX/EZR and ACTN4/ACTN1.
* ACTN4/ACTN1 binds ACTB/ACTG1.
* MSN/RDX/EZR binds ACTB/ACTG1.
* PRKCA group indirectly activates MAPK12 group (MAPK12, MAPK11, MAPK13, MAPK14), MAPK9/MAPK8/MAPK10 and MAPK1/MAPK3.
* ITGAM/ITGB2 binds ICAM1 and ICAM2.
* ICAM2 activates MSN/RDX/EZR and ACTN4/ACTN1.
* ITGAL/ITGB2 binds ICAM1, ICAM2 and ICAM3.
* ICAM3 activates MSN/RDX/EZR and ACTN4/ACTN1.
* SLITRK1/SLITRK3/SLITRK2 binds PTPRD.
* NECTIN3/NECTIN1/NECTIN4 binds NECTIN1.
* NECTIN1 activates AFDN.
* AFDN activates LMO7, SSX2IP, ACTN4/ACTN1, SORBS1, VCL and CDC42/114224473 [CDC42].
* SSX2IP activates ACTB/ACTG1.
* LMO7 activates ACTB/ACTG1.
* ACTN4/ACTN1 activates ACTB/ACTG1.
* CDC42/114224473 [CDC42] indirectly activates IQGAP1.
* RAP1A/RAP1B indirectly activates IQGAP1.
* SORBS1 activates ACTB/ACTG1.
* VCL activates ACTB/ACTG1.
* CD96 binds NECTIN1.
* NECTIN3/NECTIN2 binds NECTIN2.
* NECTIN2 activates AFDN.
* TIGIT binds NECTIN2.
* GD1b/D-Galactosyl-N-acetyl-D-galactosaminyl-(N-acetylneuraminyl)-D-galactosyl-D-glucosylceramide/N-Acetylneuraminyl-D-galactosyl-N-acetyl-D-galactosaminyl-(N-acetylneuraminyl)-D-galactosyl-D-glucosylceramide binds MAG.
* MAG activates TUBA4A group and DYNLL2/DYNLL1/114198026 [DYNLL].
* CD209 binds ICAM2 and ICAM3.
* SLAMF1 binds SLAMF1.
* SLAMF1 activates SH2D1A, SH2D1B, PTPN6/PTPN11/114213370 [PTPN11], INPP5D and CSK.
* SH2D1A activates FYN/LCK.
* FYN/LCK activates PRKCQ and INPP5D by phosphorylation.
* INPP5D indirectly activates DOK1/DOK2.
* DOK1/DOK2 indirectly activates RASA1.
* SH2D1B activates FYN.
* FYN activates PLCG1/PLCG2 by phosphorylation.
* PLCG1/PLCG2 indirectly activates Calcium cation.
* PLCG1/PLCG2 indirectly activates MAPK1/MAPK3.
* CD244 binds CD48.
* CD48 activates SH2D1A, SH2D1B, PTPN6/PTPN11/114213370 [PTPN11], INPP5D and CSK.
* CD226 binds NECTIN2.
* NECTIN3 group (NECTIN3, PVR, NECTIN1, NECTIN2, NECTIN4) binds NECTIN3.
* NECTIN3 activates AFDN.
* TIGIT binds NECTIN3.
* NECTIN1/NECTIN4 binds NECTIN4.
* NECTIN4 activates AFDN.
* CADM4 group (CADM4, CADM1, CADM2, CADM3, NECTIN1) binds CADM3.
* CADM3 activates CASK, MPP3/PALS2 and EPB41L1/EPB41L3/EPB41L2.
* MPP3/PALS2 indirectly activates ACTB/ACTG1.
* CASK indirectly activates ACTB/ACTG1.
* EPB41L1/EPB41L3/EPB41L2 indirectly activates ACTB/ACTG1.
* CADM1 group (CADM1, CADM2, NECTIN3, CADM3) binds CADM1.
* CADM1 activates CASK, MPP3/PALS2 and EPB41L1/EPB41L3/EPB41L2.
* CD2 binds CD48.
* 114199121 [LY9] binds 114199121 [LY9].
* 114199121 [LY9] activates SH2D1A, SH2D1B, PTPN6/PTPN11/114213370 [PTPN11], INPP5D and CSK.
* CD48 binds CD244.
* CD244 activates SH2D1A, SH2D1B, PTPN6/PTPN11/114213370 [PTPN11], INPP5D and CSK.
* CD84 binds CD84.
* CD84 activates SH2D1A, SH2D1B, PTPN6/PTPN11/114213370 [PTPN11], INPP5D and CSK.
* SLAMF6 binds SLAMF6.
* SLAMF6 activates SH2D1A, SH2D1B, PTPN6/PTPN11/114213370 [PTPN11], INPP5D and CSK.
* SLAMF7 binds SLAMF7.
* SLAMF7 activates SH2D1A, SH2D1B, PTPN6/PTPN11/114213370 [PTPN11], INPP5D and CSK.
* CRTAM binds CADM1.
* PVR/NECTIN2 binds CD226.
* CD226 activates the complex of ITGAL/ITGB2 + FYN and GRB2.
* GRB2 activates LCP2.
* GRB2 indirectly activates PIK3R3 group (PIK3R3, PIK3R1, PIK3R2, PIK3CB, PIK3CA, PIK3CD).
* PIK3R3 group indirectly activates AKT2 group.
* AKT2 group inhibits FOXO1 by phosphorylation.
* LCP2 indirectly activates VAV2/VAV3/VAV1.
* VAV2/VAV3/VAV1 indirectly activates PLCG1/PLCG2.
* CD80 binds CD28.
* CD28 activates PIK3R3 group and GRB2.
* PIK3R3 group indirectly activates PDPK1.
* PDPK1 indirectly activates AKT2 group.
* CD86 binds CD28.
* NECTIN3/PVR/NECTIN2 binds TIGIT.
* TIGIT activates GRB2.
* GRB2 activates INPP5D.
* INPP5D indirectly inhibits MAP2K1/MAP2K2, PIK3R3 group and TRAF6.
* PVR/NECTIN1 binds CD96.
* CD96 activates GRB2.

[Genes]
* MYLK3 (114199360): myosin light chain kinase 3 [K00907; EC 2.7.11.18]
* MYLK (114199417): myosin light chain kinase, smooth muscle isoform X1 [K00907; EC 2.7.11.18]
* MYLK2 (114220792): myosin light chain kinase 2, skeletal/cardiac muscle [K00907; EC 2.7.11.18]
* MYLK4 (114223891): myosin light chain kinase family member 4 [K00907; EC 2.7.11.18]
* PIK3CB (114205617): phosphatidylinositol 4,5-bisphosphate 3-kinase catalytic subunit beta isoform isoform X1 [K00922; EC 2.7.1.153]
* PIK3CA (114206954): phosphatidylinositol 4,5-bisphosphate 3-kinase catalytic subunit alpha isoform [K00922; EC 2.7.1.153]
* PIK3CD (114213130): phosphatidylinositol 4,5-bisphosphate 3-kinase catalytic subunit delta isoform isoform X1 [K00922; EC 2.7.1.153]
* PLCG1 (114223136): 1-phosphatidylinositol 4,5-bisphosphate phosphodiesterase gamma-1 isoform X1 [K01116; EC 3.1.4.11]
* CTNNB1 (114212343): catenin beta-1 [K02105]
* PIK3R3 (114224308): phosphatidylinositol 3-kinase regulatory subunit gamma [K02649]
* PIK3R1 (114224631): phosphatidylinositol 3-kinase regulatory subunit alpha isoform X1 [K02649]
* PIK3R2 (114226659): phosphatidylinositol 3-kinase regulatory subunit beta [K02649]
* PRKCA (114196710): protein kinase C alpha type [K02677; EC 2.7.11.13]
* GSK3B (114214730): glycogen synthase kinase-3 beta isoform X1 [K03083; EC 2.7.11.26]
* INPP5D (114210786): phosphatidylinositol 3,4,5-trisphosphate 5-phosphatase 1 isoform X1 [K03084; EC 3.1.3.86]
* TRAF6 (114215395): TNF receptor-associated factor 6 [K03175; EC 2.3.2.27]
* FGA (114210153): fibrinogen alpha chain [K03903]
* FGB (114210152): fibrinogen beta chain isoform X1 [K03904]
* FGG (114210086): fibrinogen gamma chain isoform X1 [K03905]
* PARD3 (114222404): partitioning defective 3 homolog isoform X1 [K04237]
* RASA1 (114217622): Ras GTPase-activating protein 1 [K04352]
* RAP1A (114207895): ras-related protein Rap-1A [K04353]
* FGFR1 (114224838): fibroblast growth factor receptor 1 isoform X1 [K04362; EC 2.7.10.1]
* GRB2 (114216301): growth factor receptor-bound protein 2 [K04364]
* MAP2K1 (114206298): dual specificity mitogen-activated protein kinase kinase 1 [K04368; EC 2.7.12.2]
* MAP2K2 (114226331): dual specificity mitogen-activated protein kinase kinase 2 [K04369; EC 2.7.12.2]
* MAPK1 (114202353): mitogen-activated protein kinase 1 [K04371; EC 2.7.11.24]
* MAPK3 (114214409): mitogen-activated protein kinase 3 [K04371; EC 2.7.11.24]
* RAC1 (114197462): ras-related C3 botulinum toxin substrate 1 [K04392]
* 114203962: ras-related C3 botulinum toxin substrate 1 [K04392]
* 114210095: LOW QUALITY PROTEIN: ras-related C3 botulinum toxin substrate 1-like [K04392]
* CDC42 (114199036): cell division control protein 42 homolog [K04393]
* 114224473: cell division control protein 42 homolog [K04393]
* PAK1 (114218686): serine/threonine-protein kinase PAK 1 isoform X1 [K04409; EC 2.7.11.1]
* PAK2 (114206945): serine/threonine-protein kinase PAK 2 [K04410; EC 2.7.11.1]
* MAPK9 (114201201): mitogen-activated protein kinase 9 isoform X1 [K04440; EC 2.7.11.24]
* MAPK8 (114205461): mitogen-activated protein kinase 8 isoform X1 [K04440; EC 2.7.11.24]
* MAPK10 (114224898): mitogen-activated protein kinase 10 isoform X1 [K04440; EC 2.7.11.24]
* MAPK12 (114218424): mitogen-activated protein kinase 12 [K04441; EC 2.7.11.24]
* MAPK11 (114218476): mitogen-activated protein kinase 11 [K04441; EC 2.7.11.24]
* MAPK13 (114222054): mitogen-activated protein kinase 13 isoform X1 [K04441; EC 2.7.11.24]
* MAPK14 (114222247): mitogen-activated protein kinase 14 isoform X1 [K04441; EC 2.7.11.24]
* 114203265: RAC-beta serine/threonine-protein kinase [K04456; EC 2.7.11.1]
* AKT2 (114203268): RAC-beta serine/threonine-protein kinase [K04456; EC 2.7.11.1]
* AKT1 (114206518): RAC-alpha serine/threonine-protein kinase isoform X1 [K04456; EC 2.7.11.1]
* AKT3 (114215523): RAC-gamma serine/threonine-protein kinase isoform X1 [K04456; EC 2.7.11.1]
* RHOA (114225106): transforming protein RhoA [K04513]
* APP (114218412): amyloid beta A4 protein [K04520]
* IL1RAP (114207120): interleukin-1 receptor accessory protein isoform X1 [K04723]
* SCN8A (114225786): voltage-gated sodium channel type VIII alpha [K04840]
* KCNA1 (114222589): potassium voltage-gated channel Shaker-related subfamily A member 1 [K04874]
* KCNA2 (114207973): potassium voltage-gated channel Shaker-related subfamily A member 2 [K04875]
* KCNA4 (114220006): potassium voltage-gated channel Shaker-related subfamily A member 4 [K04877]
* KCNA6 (114222587): potassium voltage-gated channel subfamily A member 6 [K04879]
* KCNQ2 (114199306): potassium voltage-gated channel KQT-like subfamily member 2 [K04927]
* KCNQ3 (114211179): potassium voltage-gated channel KQT-like subfamily member 3 [K04928]
* TRPC6 (114211427): transient receptor potential cation channel subfamily C member 6 [K04969]
* KDR (114206757): vascular endothelial growth factor receptor 2 [K05098; EC 2.7.10.1]
* NTRK3 (114223284): NT-3 growth factor receptor isoform X1 [K05101; EC 2.7.10.1]
* IL1RAPL1 (114197590): interleukin-1 receptor accessory protein-like 1 [K05170]
* IL1RAPL2 (114199988): X-linked interleukin-1 receptor accessory protein-like 2 [K05170]
* CD80 (114214720): T-lymphocyte activation antigen CD80 [K05412]
* CD86 (114214808): T-lymphocyte activation antigen CD86 isoform X1 [K05413]
* BAIAP2 (114216100): brain-specific angiogenesis inhibitor 1-associated protein 2 isoform X1 [K05627]
* MAGI2 (114221655): membrane-associated guanylate kinase, WW and PDZ domain-containing protein 2 isoform X1 [K05629]
* MAGI1 (114214678): membrane-associated guanylate kinase, WW and PDZ domain-containing protein 1 isoform X1 [K05631]
* CDH1 (114201853): cadherin-1 [K05689]
* ACTB (114197483): actin, cytoplasmic 1 [K05692]
* ACTG1 (114216053): actin, cytoplasmic 2 [K05692]
* PTPRF (114224307): receptor-type tyrosine-protein phosphatase F isoform X1 [K05695; EC 3.1.3.48]
* PTPN6 (114222497): tyrosine-protein phosphatase non-receptor type 6 isoform X1 [K05697; EC 3.1.3.48]
* ACTN4 (114198920): alpha-actinin-4 [K05699]
* ACTN1 (114224643): alpha-actinin-1 isoform X1 [K05699]
* VCL (114214126): vinculin isoform X1 [K05700]
* TJP1 (114223839): tight junction protein 1 [K05701]
* AFDN (114209343): afadin [K05702]
* FYN (114209890): tyrosine-protein kinase Fyn isoform X1 [K05703; EC 2.7.10.2]
* 114203512: proto-oncogene tyrosine-protein kinase Src [K05704; EC 2.7.10.2]
* SRC (114203513): proto-oncogene tyrosine-protein kinase Src [K05704; EC 2.7.10.2]
* ITGAL (114214543): integrin alpha-L isoform X1 [K05718]
* ITGB1 (114222402): integrin beta-1 [K05719]
* PTK2 (114211152): focal adhesion kinase 1 isoform X1 [K05725; EC 2.7.10.2]
* BCAR1 (114202711): breast cancer anti-estrogen resistance protein 1 [K05726]
* CSK (114206341): tyrosine-protein kinase CSK [K05728; EC 2.7.10.4]
* VAV2 (114200996): guanine nucleotide exchange factor VAV2 [K05730]
* VAV3 (114207903): guanine nucleotide exchange factor VAV3 isoform X1 [K05730]
* VAV1 (114226263): proto-oncogene vav isoform X1 [K05730]
* PAK3 (114200239): serine/threonine-protein kinase PAK 3 isoform X1 [K05733; EC 2.7.11.1]
* PAK4 (114198992): serine/threonine-protein kinase PAK 4 isoform X1 [K05734; EC 2.7.11.1]
* PAK6 (114221353): serine/threonine-protein kinase PAK 6 [K05735; EC 2.7.11.1]
* PAK5 (114216393): serine/threonine-protein kinase PAK 5 [K05736; EC 2.7.11.1]
* GIT1 (114213952): ARF GTPase-activating protein GIT1 [K05737]
* ARPC5L (114212716): actin-related protein 2/3 complex subunit 5-like protein [K05754]
* ARPC5 (114222835): actin-related protein 2/3 complex subunit 5 isoform X1 [K05754]
* ARPC4 (114207703): actin-related protein 2/3 complex subunit 4 [K05755]
* ARPC3 (114219144): actin-related protein 2/3 complex subunit 3 [K05756]
* ARPC1B (114197413): actin-related protein 2/3 complex subunit 1B [K05757]
* ARPC1A (114197426): actin-related protein 2/3 complex subunit 1A [K05757]
* ARPC2 (114200194): actin-related protein 2/3 complex subunit 2 [K05758]
* PXN (114219196): paxillin isoform X1 [K05760]
* RDX (114211302): radixin isoform X1 [K05762]
* MSN (114226477): moesin [K05763]
* LYN (114220924): tyrosine-protein kinase Lyn isoform X1 [K05854; EC 2.7.10.2]
* LCK (114217100): tyrosine-protein kinase Lck [K05856; EC 2.7.10.2]
* PLCG2 (114202334): 1-phosphatidylinositol 4,5-bisphosphate phosphodiesterase gamma-2 isoform X1 [K05859; EC 3.1.4.11]
* PRKCI (114207042): protein kinase C iota type [K06069; EC 2.7.11.13]
* NECTIN1 (114211343): nectin-1 [K06081]
* LMO7 (114211509): LIM domain only protein 7 isoform X1 [K06084]
* SSX2IP (114208493): synovial sarcoma, X breakpoint 2 interacting protein [K06085]
* SORBS1 (114205335): sorbin and SH3 domain-containing protein 1 isoform X1 [K06086]
* F11R (114199192): junctional adhesion molecule A isoform X1 [K06089]
* PARD6G (114202589): partitioning defective 6 homolog gamma [K06093]
* PARD6A (114202779): partitioning defective 6 homolog alpha isoform X1 [K06093]
* PARD6B (114225495): partitioning defective 6 homolog beta [K06093]
* MPDZ (114212406): multiple PDZ domain protein [K06095]
* TJP2 (114219763): tight junction protein 2 [K06098]
* CASK (114216820): peripheral plasma membrane protein CASK isoform X1 [K06103; EC 2.7.11.1]
* SPTAN1 (114212816): spectrin alpha, non-erythrocytic (fodrin) [K06114]
* SPTBN5 (114201654): spectrin beta, non-erythrocytic 1/4/5 [K06115]
* SPTBN4 (114202468): spectrin beta, non-erythrocytic 1/4/5 [K06115]
* SPTBN1 (114209669): spectrin beta, non-erythrocytic 1/4/5 [K06115]
* PDPK1 (114215744): 3-phosphoinositide-dependent protein kinase 1 [K06276; EC 2.7.11.1]
* CD2 (114207916): T-cell surface antigen CD2 [K06449]
* ITGAM (114214337): integrin alpha-M isoform X1 [K06461]
* 114214336: integrin alpha-X-like isoform X1 [K06462]
* ITGB2 (114226448): LOW QUALITY PROTEIN: integrin beta-2 [K06464]
* CD28 (114215933): T-cell-specific surface glycoprotein CD28 isoform X1 [K06470]
* CD48 (114199124): CD48 antigen [K06479]
* ITGA4 (114223322): integrin alpha-4 isoform X1 [K06483]
* ITGA5 (114225746): integrin alpha-5 [K06484]
* ICAM3 (114197701): intercellular adhesion molecule 3 [K06486]
* ICAM1 (114197761): intercellular adhesion molecule 1 [K06490]
* NCAM1 (114211434): neural cell adhesion molecule 1 isoform X1 [K06491]
* NCAM2 (114218666): neural cell adhesion molecule 2 [K06491]
* ITGB3 (114196720): integrin beta-3 [K06493]
* CD84 (114199122): SLAM family member 5 isoform X1 [K06511]
* CD96 (114214783): T-cell surface protein tactile isoform X1 [K06517]
* ICAM2 (114196694): intercellular adhesion molecule 2 [K06523]
* NECTIN2 (114197181): nectin-2 isoform X1 [K06531]
* SLAMF1 (114199133): signaling lymphocytic activation molecule isoform X1 [K06536]
* PVR (114197207): poliovirus receptor [K06539]
* L1CAM (114201630): neural cell adhesion molecule L1 [K06550]
* CD209 (114200839): CD209 antigen isoform X1 [K06563]
* CD226 (114208848): CD226 antigen isoform X1 [K06567]
* 114199121: T-lymphocyte surface antigen Ly-9-like isoform X1 [K06570]
* CD244 (114199212): natural killer cell receptor 2B4 isoform X1 [K06582]
* NECTIN3 (114214741): nectin-3 [K06592]
* NECTIN4 (114199186): poliovirus receptor-related 4 [K06593]
* ABL1 (114198844): tyrosine-protein kinase ABL1 [K06619; EC 2.7.10.2]
* NRP1 (114222388): neuropilin-1 isoform X1 [K06724]
* SLAMF7 (114199175): SLAM family member 7 [K06733]
* JAM2 (114218212): junctional adhesion molecule B isoform X1 [K06735]
* CDH2 (114205088): cadherin-2 [K06736]
* ROBO1 (114218534): roundabout, axon guidance receptor 1 [K06753]
* ROBO2 (114218808): roundabout homolog 2 [K06754]
* ROBO3 (114226065): roundabout, axon guidance receptor 3 [K06755]
* NRCAM (114201696): neuronal cell adhesion molecule isoform X1 [K06756]
* NFASC (114222025): neurofascin isoform X1 [K06757]
* CNTN1 (114224089): contactin-1 isoform X1 [K06759]
* CNTN2 (114222002): contactin-2 [K06760]
* DCC (114204974): deleted in colorectal carcinoma [K06765]
* MPZ (114199173): myelin protein P0 [K06770]
* MAG (114224372): myelin-associated glycoprotein [K06771]
* PTPRD (114212431): receptor-type tyrosine-protein phosphatase delta [K06777; EC 3.1.3.48]
* PTPRS (114226252): receptor-type tyrosine-protein phosphatase S isoform X1 [K06778; EC 3.1.3.48]
* CADM3 (114199195): cell adhesion molecule 3 isoform X1 [K06780]
* CADM1 (114211348): cell adhesion molecule 1 isoform X1 [K06781]
* CADM2 (114217921): cell adhesion molecule 2 [K06782]
* CADM4 (114197141): cell adhesion molecule 4 [K06783]
* ROBO4 (114226054): roundabout, axon guidance receptor 4 [K06784]
* JAM3 (114222321): junctional adhesion molecule C isoform X1 [K06785]
* IGSF5 (114226368): junctional adhesion molecule 4 [K06786]
* ESAM (114226006): endothelial cell-selective adhesion molecule [K06787]
* CXADR (114219205): coxsackievirus and adenovirus receptor isoform X1 [K06788]
* CLMP (114226088): adipocyte-specific adhesion molecule [K06789]
* NRP2 (114215920): neuropilin-2 isoform X1 [K06819]
* 114203183: plexin A [K06820]
* 114203193: plexin A [K06820]
* PLXNA1 (114207804): plexin A [K06820]
* PLXNA4 (114211693): plexin A [K06820]
* PLXNA2 (114225968): plexin A [K06820]
* SLIT1 (114205272): slit 1 [K06838]
* SLIT2 (114197475): slit 2 [K06839]
* NTN1 (114225444): netrin 1 [K06843]
* FOXO1 (114210547): forkhead box protein O1 [K07201]
* 114213370: LOW QUALITY PROTEIN: tyrosine-protein phosphatase non-receptor type 11-like [K07293; EC 3.1.3.48]
* PTPN11 (114219111): tyrosine-protein phosphatase non-receptor type 11 isoform X1 [K07293; EC 3.1.3.48]
* LCP2 (114208569): lymphocyte cytosolic protein 2 [K07361]
* NCK1 (114205650): cytoplasmic protein NCK1 [K07365]
* TUBA4A (114200150): tubulin alpha-4A chain isoform X1 [K07374]
* 114201953: tubulin alpha-3 chain-like [K07374]
* 114201963: tubulin alpha-3 chain [K07374]
* 114204266: tubulin alpha-3 chain-like [K07374]
* 114208888: tubulin alpha-1B chain-like [K07374]
* 114216837: tubulin alpha-1C chain-like [K07374]
* TUBAL3 (114217714): tubulin alpha chain-like 3 isoform X1 [K07374]
* 114217773: tubulin alpha-1A chain-like [K07374]
* 114218399: tubulin alpha-1A chain-like [K07374]
* 114222003: tubulin alpha-8 chain [K07374]
* TUBA8 (114222582): tubulin alpha-8 chain isoform X1 [K07374]
* 114225742: tubulin alpha-1B chain [K07374]
* TUBA1A (114225882): tubulin alpha-1A chain [K07374]
* TUBA1C (114225883): tubulin alpha-1C chain [K07374]
* TUBB1 (114197933): tubulin beta-1 chain [K07375]
* TUBB6 (114198063): tubulin beta-6 chain isoform X1 [K07375]
* TUBB (114199266): tubulin beta chain [K07375]
* TUBB3 (114200338): tubulin beta-3 chain [K07375]
* TUBB4B (114201738): tubulin beta-4B chain [K07375]
* 114209729: tubulin beta chain [K07375]
* TUBB2A (114223868): tubulin beta-2A chain [K07375]
* TUBB2B (114223871): tubulin beta-2B chain [K07375]
* 114223906: tubulin beta-4B chain-like [K07375]
* TUBB4A (114226326): tubulin beta-4A chain [K07375]
* NLGN3 (114200127): neuroligin-3 [K07378]
* NLGN1 (114207176): neuroligin-1 [K07378]
* NLGN4X (114218098): neuroligin-4, X-linked isoform X1 [K07378]
* NLGN2 (114225436): neuroligin-2 [K07378]
* CNTNAP1 (114201360): contactin-associated protein 1 [K07379]
* CNTNAP2 (114211695): contactin-associated protein-like 2 [K07380]
* UNC5D (114198159): netrin receptor unc-5 [K07521]
* UNC5A (114208670): netrin receptor unc-5 [K07521]
* UNC5B (114214195): netrin receptor unc-5 [K07521]
* UNC5C (114220105): netrin receptor unc-5 [K07521]
* LRRC4C (114215352): leucine-rich repeat-containing protein 4C [K07523]
* SRGAP3 (114207756): SLIT-ROBO Rho GTPase-activating protein 3 [K07526]
* SRGAP1 (114215073): SLIT-ROBO Rho GTPase-activating protein 1 [K07526]
* SRGAP2 (114221920): SLIT-ROBO Rho GTPase-activating protein 2 isoform X1 [K07526]
* RAP1B (114214898): ras-related protein Rap-1b [K07836]
* ARF6 (114217600): ADP-ribosylation factor 6 [K07941]
* SH2D1B (114210413): SH2 domain-containing protein 1B [K07989]
* SH2D1A (114223729): SH2 domain-containing protein 1A [K07990]
* EZR (114209263): ezrin isoform X1 [K08007]
* RAPGEF2 (114210141): Rap guanine nucleotide exchange factor 2 [K08018]
* RAPGEF6 (114209420): Rap guanine nucleotide exchange factor 6 [K08020]
* PTPRZ1 (114210629): receptor-type tyrosine-protein phosphatase zeta [K08114; EC 3.1.3.48]
* TRIO (114204774): LOW QUALITY PROTEIN: triple functional domain protein [K08810; EC 2.7.11.1]
* ANK2 (114222688): ankyrin-2 [K09255]
* ANK3 (114224746): ankyrin-3 [K09259]
* MYH14 (114199540): myosin-14 isoform X1 [K10352]
* MYH9 (114203012): myosin-9 [K10352]
* 114203013: myosin-9 [K10352]
* MYH11 (114219837): myosin-11 isoform X1 [K10352]
* MYH10 (114225383): myosin-10 [K10352]
* 114198026: dynein light chain LC8-type [K10418]
* DYNLL2 (114200721): dynein light chain LC8-type [K10418]
* DYNLL1 (114219168): dynein light chain LC8-type [K10418]
* MAP2 (114215970): microtubule-associated protein 2 [K10430]
* MYL6B (114215081): myosin light chain 6B [K12751]
* MYL6 (114215082): myosin light polypeptide 6 isoform X1 [K12751]
* MYL9 (114220729): myosin regulatory light polypeptide 9 [K12755]
* 114200322: myosin regulatory light polypeptide 9 [K12757]
* MYL12B (114200324): myosin regulatory light chain 12B [K12757]
* CD2AP (114204553): CD2-associated protein isoform X1 [K13738]
* DOK1 (114218977): docking protein 1 [K14752]
* RIMS1 (114204442): regulating synaptic membrane exocytosis protein 1 isoform X1 [K15291]
* ERC1 (114222580): ELKS/Rab6-interacting/CAST family member 1 isoform X1 [K16072]
* TIGIT (114214705): T-cell immunoreceptor with Ig and ITIM domains [K16350]
* LRFN5 (114208416): leucine-rich repeat and fibronectin type-III domain-containing protein 5 [K16358]
* LRRC4B (114199551): leucine-rich repeat-containing protein 4B [K16360]
* CRTAM (114225978): cytotoxic and regulatory T-cell molecule isoform X1 [K16361]
* GLDN (114206578): gliomedin [K16364]
* IQGAP1 (114223251): ras GTPase-activating-like protein IQGAP1 [K16848]
* SLAMF6 (114199101): SLAM family member 6 isoform X1 [K16852]
* ACTR2 (114201274): actin-related protein 2 [K17260]
* MBP (114208806): myelin basic protein [K17269]
* PRKCQ (114217693): protein kinase C theta type [K18052; EC 2.7.11.13]
* NPHS2 (114222912): podocin isoform X1 [K18268]
* ACTR3B (114198002): actin-related protein 3B isoform X1 [K18584]
* ACTR3 (114207234): actin-related protein 3 [K18584]
* PMP22 (114197851): peripheral myelin protein 22 [K19289]
* PRKCB (114198767): protein kinase C beta type isoform X1 [K19662; EC 2.7.11.13]
* 114202995: protein kinase C alpha type-like [K19662; EC 2.7.11.13]
* 114202996: protein kinase C alpha type-like [K19662; EC 2.7.11.13]
* PRKCG (114201798): protein kinase C gamma type isoform X1 [K19663; EC 2.7.11.13]
* NCK2 (114209679): cytoplasmic protein NCK2 [K19862]
* MTSS2 (114202324): MTSS1-like protein [K20128]
* MTSS1 (114211117): metastasis suppressor protein 1 isoform X1 [K20128]
* DOK2 (114217479): docking protein 2 [K20234]
* GRIP2 (114207714): glutamate receptor-interacting protein 2 isoform X1 [K20251]
* GRIP1 (114215083): glutamate receptor-interacting protein 1 [K20251]
* CASKIN1 (114215729): caskin-1 [K21952]
* CASKIN2 (114216153): caskin-2 [K21952]
* WASL (114210576): neural Wiskott-Aldrich syndrome protein [K23612]
* SPTBN2 (114220377): spectrin beta, non-erythrocytic 2 [K23932]
* EPB41L1 (114220690): band 4.1-like protein 1/2/3 [K23961]
* EPB41L3 (114224704): band 4.1-like protein 1/2/3 [K23961]
* EPB41L2 (114225659): band 4.1-like protein 1/2/3 [K23961]
* MPP3 (114200612): MAGUK p55 subfamily member 3 [K24049]
* NPHS1 (114224362): nephrin [K24496]
* 114215856: myelin P2 protein [K24977]
* SLITRK1 (114211546): SLIT and NTRK-like protein 1 [K25832]
* SLITRK2 (114224606): SLIT and NTRK-like protein 2 [K25833]
* SLITRK3 (114208975): SLIT and NTRK-like protein 3 [K25834]
* SLITRK4 (114224587): SLIT and NTRK-like protein 4 [K25835]
* SLITRK5 (114211483): SLIT and NTRK-like protein 5 [K25836]
* SLITRK6 (114211479): SLIT and NTRK-like protein 6 [K25837]
* KIRREL1 (114199143): Kirrel/Neph family protein [K25874]
* KIRREL3 (114222330): Kirrel/Neph family protein [K25874]
* KIRREL2 (114224370): Kirrel/Neph family protein [K25874]
* PPFIA3 (114199537): liprin-alpha-3 [K26226]
* PPFIA2 (114210996): liprin-alpha-2 isoform X1 [K26226]
* PPFIA1 (114220390): liprin-alpha-1 [K26226]
* PPFIA4 (114221949): liprin-alpha-4 [K26226]
* JAML (114211337): junctional adhesion molecule-like [K28137]
* PALS2 (114221167): MAGUK p55 subfamily member 6 [K28619]
